Fatty acid beta-oxidation in Scleroderma citrinum Foug A

Class: Lipid metabolism. Proteins placed by automatic annotation (unreviewed entries).

Other members. Genes: SCLCIDRAFT_1224822 (A0A0C2YN36), SCLCIDRAFT_13674 (A0A0C3EJK1)
